JMY
Organism: Homo sapiens
Evidence: text mining, prediction, high-throughput screens or automatic expansion of pathway diagrams; not curated as such by hand
Identifier: Q8N9B5
Protein name: Junction-mediating and -regulatory protein

Text-mined or predicted regulation:
Transcription factors without a cited paper, each regulates transcription of JMY: CEBPA, CTCF, E2F1, EGR1, FOS, FOXA1, FOXP1, SOX2, STAT1, TFAP2C [PAZAR, DoRothEA confidence D]; SATB1 [ARACNe-GTEx, ReMap, DoRothEA confidence C]